One subsystem of Chlorella Ohadii GEM (fayazsoleymani/c_ohadii_GEM), a genome-scale metabolic model of Chlorella ohadii: 3 reactions and 3 genes.

1. alanylglutamate dipeptidase, EC 3.4.13.18
   L-alanyl-L-glutamate + H2O => L-alanine + L-glutamate  (cytoplasm)
   Genes: KAI7839648.1

2. reticuline oxidase;(S)-reticuline oxidase, EC 1.21.3.3
   oxygen + (S)-reticuline => hydrogen peroxide + (S)-scoulerine + H+  (cytoplasm)
   Genes: KAI7835327.1

3. 1-hydroxylycopene beta-cyclase, EC 5.5.1.19
   rhodopin => 1'-hydroxy-gamma-carotene  (cytoplasm)
   Genes: KAI7837968.1

Subsystem: UDP-N-acetyl-D-galactosamine biosynthesis II